A KEGG organism pathway
Organism: Roseburia intestinalis XB6B4 (Prokaryotes > Bacteria > Clostridia > Roseburia)
The steps and any description are KEGG's general ones. This genome's genes are matched to them by orthology.

Reaction sequence 1 (genes listed for only part of it):
1) Oxaloacetate + Acetyl-CoA <=> Citrate. Citrate + CoA <=> Acetyl-CoA + H2O + Oxaloacetate (R00351, EC 2.3.3.1, 2.3.3.3, 2.3.3.5). Catalysed by citrate synthase: RO1_33800; 2-methylcitrate synthase: RO1_11370, RO1_15320; citrate (Re)-synthase: RO1_15050.
2) Citrate <=> Isocitrate. Reaction R01325 then R01900 or R01324. No gene is listed for this step.
3) Isocitrate => 2-Oxoglutarate. Isocitrate + NADP+ <=> Oxalosuccinate + NADPH + H+ (R01899, EC 1.1.1.42). Catalysed by isocitrate dehydrogenase: RO1_15030. Then: Oxalosuccinate <=> 2-Oxoglutarate + CO2 (R00268, EC 1.1.1.42). Catalysed by isocitrate dehydrogenase: RO1_15030. Alternatively: Isocitrate + NADP+ <=> 2-Oxoglutarate + CO2 + NADPH + H+ (R00267, EC 1.1.1.42). Catalysed by isocitrate dehydrogenase: RO1_15030.

Further reactions:
Fumarate <=> (S)-Malate. (S)-Malate <=> Fumarate + H2O (R01082, EC 4.2.1.2). Catalysed by fumarate hydratase subunit alpha: RO1_24620; fumarate hydratase subunit beta: RO1_24630.
Pyruvate <=> Acetyl-CoA. 2 Reduced ferredoxin + Acetyl-CoA + CO2 + 2 H+ <=> 2 Oxidized ferredoxin + Pyruvate + CoA (R01196, EC 1.2.7.1). Catalysed by pyruvate ferredoxin oxidoreductase alpha subunit: RO1_00510; pyruvate ferredoxin oxidoreductase gamma subunit: RO1_00520; pyruvate-ferredoxin/flavodoxin oxidoreductase: RO1_07500.
Oxaloacetate => Phosphoenolpyruvate. ATP + Oxaloacetate <=> ADP + Phosphoenolpyruvate + CO2 (R00341, EC 4.1.1.49). Catalysed by phosphoenolpyruvate carboxykinase (ATP): RO1_15280.

This pathway is Citrate cycle (TCA cycle) - Roseburia intestinalis XB6B4.
KEGG pathway rix00020
Class: Metabolism > Carbohydrate metabolism

The citrate cycle (TCA cycle, Krebs cycle) is an important aerobic pathway for the final steps of the oxidation of carbohydrates and fatty acids. The cycle starts with acetyl-CoA, the activated form of acetate, derived from glycolysis and pyruvate oxidation for carbohydrates and from beta oxidation of fatty acids. The two-carbon acetyl group in acetyl-CoA is transferred to the four-carbon compound of oxaloacetate to form the six-carbon compound of citrate. In a series of reactions two carbons in citrate are oxidized to CO2 and the reaction pathway supplies NADH for use in the oxidative phosphorylation and other metabolic processes. The pathway also supplies important precursor metabolites including 2-oxoglutarate. At the end of the cycle the remaining four-carbon part is transformed back to oxaloacetate. According to the genome sequence data, many organisms seem to lack genes for the full cycle, but contain genes for specific segments.

Modules complete in this genome:
Pyruvate oxidation, pyruvate => acetyl-CoA (M00307)
